A KEGG organism pathway
Organism: Leishmania martiniquensis (Eukaryotes > Protists > Euglenozoa > Kinetoplasts)
The steps and any description are KEGG's general ones. This genome's genes are matched to them by orthology.

## Reaction sequence 1 (genes listed for only part of it)
1. Palmitoyl-CoA => trans-Hexadec-2-enoyl-CoA. Reaction R01279. No gene is listed for this step.
2. trans-Hexadec-2-enoyl-CoA <=> (S)-3-Hydroxyhexadecanoyl-CoA. (S)-3-Hydroxyhexadecanoyl-CoA <=> trans-Hexadec-2-enoyl-CoA + H2O (R04738, EC 4.2.1.17). Catalysed by enoyl-CoA hydratase: LSCM1_04518 (92514534).
3. (S)-3-Hydroxyhexadecanoyl-CoA <=> 3-Oxopalmitoyl-CoA. (S)-3-Hydroxyhexadecanoyl-CoA + NAD+ <=> 3-Oxopalmitoyl-CoA + NADH + H+ (R04737, EC 1.1.1.35). Catalysed by 3-hydroxyacyl-CoA dehydrogenase: LSCM1_00117 (92510288).
4. 3-Oxopalmitoyl-CoA <=> Tetradecanoyl-CoA + Acetyl-CoA. Tetradecanoyl-CoA + Acetyl-CoA <=> CoA + 3-Oxopalmitoyl-CoA (R03991, EC 2.3.1.16). Catalysed by acetyl-CoA acyltransferase: LSCM1_01470 (92511593), LSCM1_01471 (92511594), LSCM1_06080 (92516024).
5. Tetradecanoyl-CoA => trans-Tetradec-2-enoyl-CoA. Reaction R03990. No gene is listed for this step.
6. trans-Tetradec-2-enoyl-CoA <=> (S)-3-Hydroxytetradecanoyl-CoA. (S)-3-Hydroxytetradecanoyl-CoA <=> trans-Tetradec-2-enoyl-CoA + H2O (R04740, EC 4.2.1.17). Catalysed by enoyl-CoA hydratase: LSCM1_04518.
7. (S)-3-Hydroxytetradecanoyl-CoA <=> 3-Oxotetradecanoyl-CoA. (S)-3-Hydroxytetradecanoyl-CoA + NAD+ <=> 3-Oxotetradecanoyl-CoA + NADH (R04739, EC 1.1.1.35). Catalysed by 3-hydroxyacyl-CoA dehydrogenase: LSCM1_00117.
8. 3-Oxotetradecanoyl-CoA <=> Lauroyl-CoA + Acetyl-CoA. Lauroyl-CoA + Acetyl-CoA <=> CoA + 3-Oxotetradecanoyl-CoA (R03858, EC 2.3.1.16). Catalysed by acetyl-CoA acyltransferase: LSCM1_01470, LSCM1_01471, LSCM1_06080.
9. Lauroyl-CoA => 2-trans-Dodecenoyl-CoA. Reaction R03857. No gene is listed for this step.
10. 2-trans-Dodecenoyl-CoA <=> (S)-3-Hydroxydodecanoyl-CoA. (S)-3-Hydroxydodecanoyl-CoA <=> 2-trans-Dodecenoyl-CoA + H2O (R04170, EC 4.2.1.17). Catalysed by enoyl-CoA hydratase: LSCM1_04518.
11. (S)-3-Hydroxydodecanoyl-CoA <=> 3-Oxododecanoyl-CoA. (S)-3-Hydroxydodecanoyl-CoA + NAD+ <=> 3-Oxododecanoyl-CoA + NADH + H+ (R04741, EC 1.1.1.35). Catalysed by 3-hydroxyacyl-CoA dehydrogenase: LSCM1_00117.
12. 3-Oxododecanoyl-CoA <=> Decanoyl-CoA + Acetyl-CoA. Decanoyl-CoA + Acetyl-CoA <=> CoA + 3-Oxododecanoyl-CoA (R04742, EC 2.3.1.16). Catalysed by acetyl-CoA acyltransferase: LSCM1_01470, LSCM1_01471, LSCM1_06080.
13. Decanoyl-CoA => trans-Dec-2-enoyl-CoA. Reaction R04754. No gene is listed for this step.
14. trans-Dec-2-enoyl-CoA <=> (S)-Hydroxydecanoyl-CoA. (S)-Hydroxydecanoyl-CoA <=> trans-Dec-2-enoyl-CoA + H2O (R04744, EC 4.2.1.17). Catalysed by enoyl-CoA hydratase: LSCM1_04518.
15. (S)-Hydroxydecanoyl-CoA <=> 3-Oxodecanoyl-CoA. (S)-Hydroxydecanoyl-CoA + NAD+ <=> 3-Oxodecanoyl-CoA + NADH + H+ (R04743, EC 1.1.1.35). Catalysed by 3-hydroxyacyl-CoA dehydrogenase: LSCM1_00117.
16. 3-Oxodecanoyl-CoA <=> Octanoyl-CoA + Acetyl-CoA. Octanoyl-CoA + Acetyl-CoA <=> CoA + 3-Oxodecanoyl-CoA (R03778, EC 2.3.1.16). Catalysed by acetyl-CoA acyltransferase: LSCM1_01470, LSCM1_01471, LSCM1_06080.
17. Octanoyl-CoA => trans-Oct-2-enoyl-CoA. Reaction R03777. No gene is listed for this step.
18. trans-Oct-2-enoyl-CoA <=> (S)-3-Hydroxyoctanoyl-CoA. (S)-3-Hydroxyoctanoyl-CoA <=> trans-Oct-2-enoyl-CoA + H2O (R04746, EC 4.2.1.17). Catalysed by enoyl-CoA hydratase: LSCM1_04518.
19. (S)-3-Hydroxyoctanoyl-CoA <=> 3-Oxooctanoyl-CoA. (S)-3-Hydroxyoctanoyl-CoA + NAD+ <=> 3-Oxooctanoyl-CoA + NADH + H+ (R04745, EC 1.1.1.35). Catalysed by 3-hydroxyacyl-CoA dehydrogenase: LSCM1_00117.
20. 3-Oxooctanoyl-CoA <=> Hexanoyl-CoA + Acetyl-CoA. Hexanoyl-CoA + Acetyl-CoA <=> CoA + 3-Oxooctanoyl-CoA (R04747, EC 2.3.1.16). Catalysed by acetyl-CoA acyltransferase: LSCM1_01470, LSCM1_01471, LSCM1_06080.
21. Hexanoyl-CoA => trans-Hex-2-enoyl-CoA. Hexanoyl-CoA + FAD <=> trans-Hex-2-enoyl-CoA + FADH2 (R04751, EC 1.3.8.5). Catalysed by short-chain 2-methylacyl-CoA dehydrogenase: LSCM1_01030 (92511168).
22. trans-Hex-2-enoyl-CoA <=> (S)-Hydroxyhexanoyl-CoA. (S)-Hydroxyhexanoyl-CoA <=> trans-Hex-2-enoyl-CoA + H2O (R04749, EC 4.2.1.17). Catalysed by enoyl-CoA hydratase: LSCM1_04518.
23. (S)-Hydroxyhexanoyl-CoA <=> 3-Oxohexanoyl-CoA. (S)-Hydroxyhexanoyl-CoA + NAD+ <=> 3-Oxohexanoyl-CoA + NADH + H+ (R04748, EC 1.1.1.35). Catalysed by 3-hydroxyacyl-CoA dehydrogenase: LSCM1_00117.
24. 3-Oxohexanoyl-CoA <=> Butanoyl-CoA + Acetyl-CoA. Acetyl-CoA + Butanoyl-CoA <=> CoA + 3-Oxohexanoyl-CoA (R01177, EC 2.3.1.16). Catalysed by acetyl-CoA acyltransferase: LSCM1_01470, LSCM1_01471, LSCM1_06080.
25. Butanoyl-CoA => Crotonoyl-CoA. Butanoyl-CoA + FAD <=> FADH2 + Crotonoyl-CoA (R01175, EC 1.3.3.6, 1.3.8.1). Catalysed by short-chain 2-methylacyl-CoA dehydrogenase: LSCM1_01030.
26. Crotonoyl-CoA <=> (S)-3-Hydroxybutanoyl-CoA. (S)-3-Hydroxybutanoyl-CoA <=> Crotonoyl-CoA + H2O (R03026, EC 4.2.1.17). Catalysed by enoyl-CoA hydratase: LSCM1_04518.
27. (S)-3-Hydroxybutanoyl-CoA <=> Acetoacetyl-CoA. (S)-3-Hydroxybutanoyl-CoA + NAD+ <=> Acetoacetyl-CoA + NADH + H+ (R01975, EC 1.1.1.35). Catalysed by 3-hydroxyacyl-CoA dehydrogenase: LSCM1_00117.
28. Acetoacetyl-CoA <=> Acetyl-CoA. 2 Acetyl-CoA <=> CoA + Acetoacetyl-CoA (R00238, EC 2.3.1.16). Catalysed by acetyl-CoA acyltransferase: LSCM1_01470, LSCM1_01471, LSCM1_06080.

## Further reactions
* Hexadecanoic acid <=> Palmitoyl-CoA. ATP + Hexadecanoic acid + CoA <=> AMP + Palmitoyl-CoA + Diphosphate (R01280, EC 6.2.1.3). Catalysed by long-chain-fatty-acid---CoA ligase: LSCM1_05855 (92515804), LSCM1_08063 (92517918), LSCM1_08187 (92518037), LSCM1_08189 (92518039), LSCM1_08190 (92518040), LSCM1_08191 (92518041).
* L-Palmitoylcarnitine => Palmitoyl-CoA. Palmitoyl-CoA + L-Carnitine <=> CoA + L-Palmitoylcarnitine (R01923, EC 2.3.1.21). Catalysed by carnitine O-palmitoyltransferase 1, liver isoform: LSCM1_06332 (92516275); carnitine O-palmitoyltransferase 2: LSCM1_02878 (92512954).
* cis,cis-3,6-Dodecadienoyl-CoA <=> trans,cis-Lauro-2,6-dienoyl-CoA (R04756, EC 5.3.3.8). Catalysed by Delta3-Delta2-enoyl-CoA isomerase: LSCM1_01532 (92511651), LSCM1_01541 (92511659).
* Aldehyde <=> Fatty acid. Aldehyde + NAD+ + H2O <=> Fatty acid + NADH + H+ (R00631, EC 1.2.1.3). Catalysed by aldehyde dehydrogenase (NAD+): LSCM1_05316 (92515299).

Name of this pathway: Fatty acid degradation - Leishmania martiniquensis
KEGG pathway lmat00071
Class: Metabolism > Lipid metabolism

## Modules complete in this genome
* beta-Oxidation, acyl-CoA synthesis (M00086)
